# Protein homeostasis > protein quality control > ER Quality Control (ERQC) machinery > BiP chaperone system > ERdj3B-BiP-SDF2 chaperone complex

Organism: Ceratophyllum demersum
Source: MapMan bin assignment (PLAZA 5.0)

Protein homeostasis > protein quality control > ER Quality Control (ERQC) machinery > BiP chaperone system > ERdj3B-BiP-SDF2 chaperone complex > chaperone component BiP (3):
CDE05G3206 CDE06G2309 CDE07G1621

Protein homeostasis > protein quality control > ER Quality Control (ERQC) machinery > BiP chaperone system > ERdj3B-BiP-SDF2 chaperone complex > co-chaperone component ERdj3a (2):
CDE02G0301, CDE09G1308

Protein homeostasis > protein quality control > ER Quality Control (ERQC) machinery > BiP chaperone system > ERdj3B-BiP-SDF2 chaperone complex > component SDF2 (2):
- CDE02G2060
- CDE05G0949

Identifier: 19.1.1.2.1
Parent bin: Protein homeostasis > protein quality control > ER Quality Control (ERQC) machinery > BiP chaperone system
Child terms with annotated genes: Protein homeostasis > protein quality control > ER Quality Control (ERQC) machinery > BiP chaperone system > ERdj3B-BiP-SDF2 chaperone complex > chaperone component BiP (3); Protein homeostasis > protein quality control > ER Quality Control (ERQC) machinery > BiP chaperone system > ERdj3B-BiP-SDF2 chaperone complex > co-chaperone component ERdj3a (2); Protein homeostasis > protein quality control > ER Quality Control (ERQC) machinery > BiP chaperone system > ERdj3B-BiP-SDF2 chaperone complex > component SDF2 (2)
